CDP-diacylglycerol biosynthesis in Ustilaginoidea virens

Class: Phospholipid metabolism. Proteins placed by automatic annotation (unreviewed entries).

Sub-pathway: CDP-diacylglycerol from sn-glycerol 3-phosphate
Step 3 of 3: phosphatidate cytidylyltransferase (EC 2.7.7.41). Genes: UV8b_00256 (A0A8E5HIF0)
  a 1,2-diacyl-sn-glycero-3-phosphate + CTP + H(+) = a CDP-1,2-diacyl-sn-glycerol + diphosphate [RHEA:16229]

Not placed at a step:
Other members. Genes: UV8b_01500 (A0A8E5HKU6)
